EMBL GEMs Kordiimonas lipolytica M41: Glycolysis / Gluconeogenesis
Organism: Kordiimonas lipolytica M41
22 reactions and 28 genes.
The model file names no subsystems; reactions are grouped by the subsystem or pathway that their identifiers have in BiGG, VMH, KEGG or MetaCyc, so a group may be only a fragment of its pathway.

1. Alcohol dehydrogenase (ethanol, NADP), EC 1.1.1.1, 1.1.1.184, 1.1.1.2
   Ethanol + NADP+ <-> Acetaldehyde + H+ + NADPH  (cytosol)
   Genes: WP_068147851.1

2. Enolase, EC 4.2.1.11
   D-Glycerate 2-phosphate <-> H2O + Phosphoenolpyruvate  (cytosol)
   Genes: WP_068149252.1

3. Pyruvate kinase, EC 2.7.1.40
   ADP + H+ + Phosphoenolpyruvate -> ATP + Pyruvate  (cytosol)
   Genes: WP_068145832.1 or WP_068146162.1

4. Pyruvate dehydrogenase, EC 2.3.1.12
   CoA + NAD+ + Pyruvate -> Acetyl-CoA + CO2 + NADH  (cytosol)
   Genes: WP_068147859.1 and WP_068147862.1 and WP_068147866.1 and WP_068149234.1

5. Pyruvate-ferredoxin oxidoreductase, EC 1.2.7.1, 1.2.7.11
   CoA + Pyruvate + 2 Oxidized ferredoxin -> Acetyl-CoA + CO2 + H+ + 2 Reduced ferredoxin  (cytosol)

6. Phosphoenolpyruvate synthase, EC 2.7.9.2
   ATP + H2O + Pyruvate -> AMP + 2 H+ + Phosphoenolpyruvate + Phosphate  (cytosol)
   Genes: WP_082719883.1

7. Fructose-bisphosphate aldolase, EC 4.1.2.13
   D-Fructose 1,6-bisphosphate <-> Dihydroxyacetone phosphate + Glyceraldehyde 3-phosphate  (cytosol)
   Genes: WP_068146809.1

8. Triose-phosphate isomerase, EC 5.3.1.1
   Dihydroxyacetone phosphate <-> Glyceraldehyde 3-phosphate  (cytosol)
   Genes: WP_068146806.1 or WP_068149265.1

9. Glyceraldehyde-3-phosphate dehydrogenase, EC 1.2.1.59
   Glyceraldehyde 3-phosphate + NAD+ + Phosphate <-> 3-Phospho-D-glyceroyl phosphate + H+ + NADH  (cytosol)
   Genes: WP_068146804.1

10. Phosphoglycerate kinase, EC 2.7.2.3
   3-Phospho-D-glycerate + ATP <-> 3-Phospho-D-glyceroyl phosphate + ADP  (cytosol)
   Genes: WP_068146806.1

11. Fructose-bisphosphatase, EC 3.1.3.11
   D-Fructose 1,6-bisphosphate + H2O -> D-Fructose 6-phosphate + Phosphate  (cytosol)
   Genes: WP_068147743.1

12. Glucose-6-phosphate isomerase, EC 5.3.1.9
   D-Glucose 6-phosphate <-> D-Fructose 6-phosphate  (cytosol)
   Genes: WP_068149677.1

13. Glycine-cleavage complex, EC 1.8.1.4
   NAD+ + Dihydrolipolprotein -> H+ + NADH + Lipoylprotein  (cytosol)
   Genes: WP_068149234.1

14. Hexokinase (D-glucose:ATP), EC 2.7.1.2
   ATP + D-Glucose -> ADP + D-Glucose 6-phosphate + H+  (cytosol)
   Genes: WP_068146567.1

15. PEPCK re, EC 4.1.1.32
   GTP + Oxaloacetate -> CO2 + GDP + Phosphoenolpyruvate  (cytosol)
   Genes: WP_082719636.1

16. Phosphoglycerate mutase, EC 5.4.2.12
   D-Glycerate 2-phosphate <-> 3-Phospho-D-glycerate  (cytosol)
   Genes: WP_068146928.1 or WP_068149048.1 or WP_068150656.1

17. 1,4-alpha-glucan branching enzyme (glycogen -> bglycogen), EC 2.4.1.18
   Glycogen -> Branching glycogen  (cytosol)
   Genes: WP_082720073.1

18. Glycogen phosphorylase, EC 2.4.1.1
   Branching glycogen + Phosphate -> D-Glucose 1-phosphate  (cytosol)
   Genes: WP_068152375.1

19. Glucose-1-phosphate adenylyltransferase, EC 2.7.7.27
   ATP + D-Glucose 1-phosphate + H+ -> ADPglucose + Diphosphate  (cytosol)
   Genes: WP_068149680.1 or WP_082720072.1

20. Glycogen synthase (ADPGlc), EC 2.4.1.21
   ADPglucose -> ADP + Glycogen + H+  (cytosol)
   Genes: WP_068148570.1 or WP_068152373.1

21. Glycogen phosphorylase
   Glycogen + Phosphate -> D-Glucose 1-phosphate  (cytosol)
   Genes: WP_068147877.1 or WP_068152375.1 or WP_082720073.1

22. Glycogen debranching enzyme (bglycogen -> glycogen), EC 2.4.1.18
   Branching glycogen -> Glycogen  (cytosol)
   Genes: WP_068152372.1